Glycolysis in Chryseobacterium elymi

Class: Carbohydrate degradation. Proteins placed by automatic annotation (unreviewed entries).

Sub-pathway: D-glyceraldehyde 3-phosphate and glycerone phosphate from D-glucose
Step 2 of 4: glucose-6-phosphate isomerase (EC 5.3.1.9). Genes: pgi (DRF60_15970, A0A3D9DAY8)
  alpha-D-glucose 6-phosphate = beta-D-fructose 6-phosphate [RHEA:11816]
Step 3 of 4: 6-phosphofructokinase (EC 2.7.1.11). Genes: pfkA (DRF60_14205, A0A3D9DDF7)
  beta-D-fructose 6-phosphate + ATP = beta-D-fructose 1,6-bisphosphate + ADP + H(+) [RHEA:16109]
Step 4 of 4: fructose-bisphosphate aldolase (EC 4.1.2.13). Genes: DRF60_01905 (A0A3D9DR85)
  beta-D-fructose 1,6-bisphosphate = D-glyceraldehyde 3-phosphate + dihydroxyacetone phosphate [RHEA:14729]

Sub-pathway: D-glyceraldehyde 3-phosphate from glycerone phosphate
Step 1 of 1: triose-phosphate isomerase (EC 5.3.1.1). Genes: tpiA (DRF60_16910, A0A3D9D9Z5)
  D-glyceraldehyde 3-phosphate = dihydroxyacetone phosphate [RHEA:18585]

Sub-pathway: pyruvate from D-glyceraldehyde 3-phosphate
Step 2 of 5: phosphoglycerate kinase (EC 2.7.2.3). Genes: pgk (DRF60_02245, A0A3D9DR79)
  (2R)-3-phosphoglycerate + ATP = (2R)-3-phospho-glyceroyl phosphate + ADP [RHEA:14801]
Step 3 of 5: phosphoglycerate mutase (2,3-diphosphoglycerate-dependent) (EC 5.4.2.11); phosphoglycerate mutase (2,3-diphosphoglycerate-independent) (EC 5.4.2.12). Genes: gpmI (DRF60_09350, A0A3D9DLD6)
  (2R)-2-phosphoglycerate = (2R)-3-phosphoglycerate [RHEA:15901]
Step 4 of 5: phosphopyruvate hydratase (EC 4.2.1.11). Genes: eno (DRF60_10415, A0A3D9DJF8)
  (2R)-2-phosphoglycerate = phosphoenolpyruvate + H2O [RHEA:10164]
Step 5 of 5: pyruvate kinase (EC 2.7.1.40). Genes: pyk (DRF60_11955, A0A3D9DGJ3)
  pyruvate + ATP = phosphoenolpyruvate + ADP + H(+) [RHEA:18157]
